FAD biosynthesis in Leptotrichia trevisanii

Class: Cofactor biosynthesis. Proteins placed by automatic annotation (unreviewed entries).

Sub-pathway: FAD from FMN
Step 1 of 1: FAD synthase (EC 2.7.7.2); riboflavin kinase (EC 2.7.1.26). Genes: JMUB3870_1442 (A0A510K677)
  FMN + ATP + H(+) = FAD + diphosphate [RHEA:17237]
  riboflavin + ATP = FMN + ADP + H(+) [RHEA:14357]
